Glycine, serine and threonine metabolism - Zunongwangia profunda
KEGG pathway zpr00260
Organism: Zunongwangia profunda (Prokaryotes > Bacteria > Bacteroidota > Zunongwangia)
The steps and any description are KEGG's general ones. This genome's genes are matched to them by orthology.
Class: Metabolism > Amino acid metabolism

Serine is derived from 3-phospho-D-glycerate, an intermediate of glycolysis, and glycine is derived from serine. Threonine is an essential amino acid, which animals cannot synthesize. In bacteria and plants, threonine is derived from aspartate.

Threonine biosynthesis, aspartate => homoserine => threonine (module M00018, complete in this genome):
1. L-Aspartate => 4-Phospho-L-aspartate. ATP + L-Aspartate <=> ADP + 4-Phospho-L-aspartate (R00480, EC 2.7.2.4). Catalysed by aspartate kinase: ZPR_0465, ZPR_2577; bifunctional aspartokinase / homoserine dehydrogenase 1: ZPR_2267, ZPR_3623.
2. 4-Phospho-L-aspartate => L-Aspartate 4-semialdehyde. L-Aspartate 4-semialdehyde + Orthophosphate + NADP+ <=> 4-Phospho-L-aspartate + NADPH + H+ (R02291, EC 1.2.1.11). Catalysed by aspartate-semialdehyde dehydrogenase: ZPR_4613.
3. L-Aspartate 4-semialdehyde <=> L-Homoserine. L-Homoserine + NAD+ <=> L-Aspartate 4-semialdehyde + NADH + H+ (R01773, EC 1.1.1.3). Catalysed by bifunctional aspartokinase / homoserine dehydrogenase 1: ZPR_2267, ZPR_3623. Alternatively: L-Homoserine + NADP+ <=> L-Aspartate 4-semialdehyde + NADPH + H+ (R01775, EC 1.1.1.3). Catalysed by bifunctional aspartokinase / homoserine dehydrogenase 1: ZPR_2267, ZPR_3623.
4. L-Homoserine => O-Phospho-L-homoserine. ATP + L-Homoserine <=> ADP + O-Phospho-L-homoserine (R01771, EC 2.7.1.39). Catalysed by homoserine kinase: ZPR_2268.
5. O-Phospho-L-homoserine => L-Threonine. O-Phospho-L-homoserine + H2O <=> L-Threonine + Orthophosphate (R01466, EC 4.2.3.1). Catalysed by threonine synthase: ZPR_2269.

Glycine cleavage system (module M00621, complete in this genome):
1. Glycine + Lipoylprotein <=> [Protein]-S8-aminomethyldihydrolipoyllysine + CO2 (R03425, EC 1.4.4.2). Catalysed by glycine cleavage system P protein (glycine dehydrogenase): ZPR_3910.
2. [Protein]-S8-aminomethyldihydrolipoyllysine + Tetrahydrofolate <=> Dihydrolipoylprotein + 5,10-Methylenetetrahydrofolate + Ammonia (R04125, EC 2.1.2.10). Catalysed by glycine cleavage system T protein (aminomethyltransferase): ZPR_2588.
3. Dihydrolipoylprotein => Lipoylprotein. Dihydrolipoylprotein + NAD+ <=> Lipoylprotein + NADH + H+ (R03815, EC 1.8.1.4). Catalysed by dihydrolipoyl dehydrogenase: ZPR_4064, ZPR_0633, ZPR_2851, ZPR_1874.
4. From the substrate of step 2: Glycine + Tetrahydrofolate => Ammonia + 5,10-Methylenetetrahydrofolate. Glycine + Tetrahydrofolate + NAD+ <=> 5,10-Methylenetetrahydrofolate + Ammonia + CO2 + NADH + H+ (R01221, EC 1.4.1.27). Catalysed by glycine cleavage system P protein (glycine dehydrogenase): ZPR_3910; dihydrolipoyl dehydrogenase: ZPR_4064, ZPR_0633, ZPR_2851, ZPR_1874; glycine cleavage system T protein (aminomethyltransferase): ZPR_2588; glycine cleavage system H protein: ZPR_0591.

Serine biosynthesis, glycerate-3P => serine (module M00020, partly present):
1. 3-Phospho-D-glycerate <=> 3-Phosphonooxypyruvate. 3-Phospho-D-glycerate + NAD+ <=> 3-Phosphonooxypyruvate + NADH + H+ (R01513, EC 1.1.1.95). Catalysed by D-3-phosphoglycerate dehydrogenase / 2-oxoglutarate reductase: ZPR_0459, ZPR_2876, ZPR_2134.
2. 3-Phosphonooxypyruvate <=> O-Phospho-L-serine. O-Phospho-L-serine + 2-Oxoglutarate <=> 3-Phosphonooxypyruvate + L-Glutamate (R04173, EC 2.6.1.52). Catalysed by phosphoserine aminotransferase: ZPR_2135.
3. O-Phospho-L-serine => L-Serine. Reaction R00582. No gene is listed for this step.

Further reactions:
Glycine <=> L-Serine. 5,10-Methylenetetrahydrofolate + Glycine + H2O <=> Tetrahydrofolate + L-Serine (R00945, EC 2.1.2.1). Catalysed by glycine hydroxymethyltransferase: ZPR_1219.
L-Serine => Pyruvate. L-Serine <=> Pyruvate + Ammonia (R00220, EC 4.3.1.17, 4.3.1.19). Catalysed by L-serine dehydratase: ZPR_1707; threonine dehydratase: ZPR_2799.
L-Serine + L-Homocysteine => L-Cystathionine. L-Serine + L-Homocysteine <=> L-Cystathionine + H2O (R01290, EC 4.2.1.22). Catalysed by cystathionine beta-synthase: ZPR_1144, ZPR_2343.
L-Threonine <=> Glycine. L-Threonine <=> Glycine + Acetaldehyde (R00751, EC 4.1.2.48). Catalysed by threonine aldolase: ZPR_2338.
Glycine <=> L-2-Amino-3-oxobutanoic acid. Acetyl-CoA + Glycine <=> CoA + L-2-Amino-3-oxobutanoic acid (R00371, EC 2.3.1.29). Catalysed by glycine C-acetyltransferase: ZPR_0271, ZPR_2344.
Glycine <=> L-Allothreonine. L-Allothreonine <=> Glycine + Acetaldehyde (R06171, EC 4.1.2.48). Catalysed by threonine aldolase: ZPR_2338.
L-Allothreonine => L-2-Amino-3-oxobutanoic acid. L-Allothreonine + NADP+ <=> L-2-Amino-3-oxobutanoic acid + NADPH + H+ (R10851, EC 1.1.1.381). Catalysed by 3-hydroxy acid dehydrogenase / malonic semialdehyde reductase: ZPR_0312.
L-Threonine => 2-Oxobutanoate. L-Threonine <=> 2-Oxobutanoate + Ammonia (R00996, EC 4.3.1.19). Catalysed by threonine dehydratase: ZPR_2799.
L-Serine => L-Cysteine. L-Serine + Hydrogen sulfide <=> L-Cysteine + H2O (R00891, EC 4.2.1.22). Catalysed by cystathionine beta-synthase: ZPR_1144, ZPR_2343.
L-Serine => Phosphatidylserine. CDP-diacylglycerol + L-Serine <=> CMP + Phosphatidylserine (R01800, EC 2.7.8.8). Catalysed by CDP-diacylglycerol---serine O-phosphatidyltransferase: ZPR_1129.
L-Serine => L-Tryptophan. L-Serine + Indoleglycerol phosphate <=> L-Tryptophan + D-Glyceraldehyde 3-phosphate + H2O (R02722, EC 4.2.1.20). Catalysed by tryptophan synthase alpha chain: ZPR_0829; tryptophan synthase beta chain: ZPR_0830.
D-Glycerate <=> Hydroxypyruvate. D-Glycerate + NAD+ <=> Hydroxypyruvate + NADH + H+ (R01388, EC 1.1.1.81). Catalysed by glyoxylate/hydroxypyruvate reductase: ZPR_3640.
D-Glycerate <=> Hydroxypyruvate. D-Glycerate + NADP+ <=> Hydroxypyruvate + NADPH + H+ (R01392, EC 1.1.1.79, 1.1.1.81). Catalysed by glyoxylate/hydroxypyruvate reductase: ZPR_3640.
2-Phospho-D-glycerate <=> 3-Phospho-D-glycerate (R01518, EC 5.4.2.11, 5.4.2.12). Catalysed by 2,3-bisphosphoglycerate-dependent phosphoglycerate mutase: ZPR_3087; 2,3-bisphosphoglycerate-independent phosphoglycerate mutase: ZPR_0961.

Modules complete in this genome:
Threonine biosynthesis, aspartate => homoserine => threonine (M00018)
Glycine cleavage system (M00621)
